Alginate biosynthesis in Lysinibacillus sphaericus

Class: Glycan biosynthesis. Proteins placed by automatic annotation (unreviewed entries).

Other members. Genes: FC756_24750 (A0A4V5TJU4)
